A KEGG organism pathway
Organism: Nothoprocta perdicaria (Chilean tinamou) (Eukaryotes > Animals > Birds > Palaeognathae)
Genes are placed on KEGG's reference pathway by orthology. The organism may not use every step.

## Genes
- CD80 (112948382): CD80 antigen [K05412]
- CD86 (112960125): T-lymphocyte activation antigen CD86 [K05413]
- CXADR (112942844): coxsackievirus and adenovirus receptor [K06788]

The pathway described above: Virion - Adenovirus - Nothoprocta perdicaria (Chilean tinamou)
KEGG pathway npd03267
Class: Genetic Information Processing > Information processing in viruses
